AGORA2 Aggregatibacter aphrophilus F0387: Plant polysaccharide degradation
Organism: Aggregatibacter aphrophilus F0387
3 reactions and 1 gene.

1. UDP-apiose:apigenin 7-O-beta-D-glucoside 2-O-beta-D-apiofuranosyltransferase (ABGAFT)
   Apigenin 7-O-beta-D-glucoside + UDP-apiose <-> Apigenin 7-O-[beta-D-apiosyl-(1->2)-beta-D-glucoside] + H+ + UDP  (cytosol)
   Genes: HMPREF9335_RS06945

2. Raffinose galactohydrolase (RAFGH), EC 3.2.1.22
   H2O + Raffinose -> D-Galactose + Sucrose  (cytosol)

3. sucrose hydrolyzing enzyme (SUCR), EC 3.2.1.26
   H2O + Sucrose -> D-Fructose + D-glucose  (cytosol)